# Methane metabolism - Christiangramia forsetii
KEGG pathway gfo00680
Organism: Christiangramia forsetii (Prokaryotes > Bacteria > Bacteroidota > Christiangramia)
Derived from the reference map by orthology, which does not show that the pathway is active here.
Class: Metabolism > Energy metabolism

Methane is metabolized principally by methanotrophs and methanogens in the global carbon cycle. Methanotrophs consume methane as the only source of carbon, while methanogens produce methane as a metabolic byproduct. Methylotrophs, which are microorganisms that can obtain energy for growth by oxidizing one-carbon compounds, such as methanol and methane, are situated between methanotrophs and methanogens. Methanogens can obtain energy for growth by converting a limited number of substrates to methane under anaerobic conditions. Three types of methanogenic pathways are known: CO2 to methane, methanol to methane, and acetate to methane. Methanogens use 2-mercaptoethanesulfonate (CoM; coenzyme M) as the terminal methyl carrier in methanogenesis and have four enzymes for CoM biosynthesis. Coenzyme B-Coenzyme M heterodisulfide reductase (Hdr), requiring for the final reaction steps of methanogenic pathway, is divided into two types: cytoplasmic HdrABC in most methanogens and membrane-bound HdrED in Methanosarcina species. In methanotrophs and methyltrophs methane is oxidized to form formaldehyde, which is at the diverging point for further oxidation to CO2 for energy source and assimilation for biosynthesis. There are three pathways that convert formaldehyde to C2 or C3 compounds: serine pathway, ribulose monophosphate pathway, and xylulose monophosphate pathway. The first two pathways are found in prokaryotes and the third is found in yeast. As a special case of methylotrophs, various amines can be used as carbon sources in trimethylamine metabolism.

Serine biosynthesis, glycerate-3P => serine (module M00020, partly present)
1) 3-Phospho-D-glycerate => 3-Phosphonooxypyruvate. 3-Phospho-D-glycerate + NAD+ <=> 3-Phosphonooxypyruvate + NADH + H+ (R01513, EC 1.1.1.95). Catalysed by D-3-phosphoglycerate dehydrogenase / 2-oxoglutarate reductase: serA (GFO_0734), serA (GFO_1469), serA (GFO_3512).
2) 3-Phosphonooxypyruvate => O-Phospho-L-serine. O-Phospho-L-serine + 2-Oxoglutarate <=> 3-Phosphonooxypyruvate + L-Glutamate (R04173, EC 2.6.1.52). Catalysed by phosphoserine aminotransferase: serC (GFO_1470).
3) O-Phospho-L-serine => L-Serine. Reaction R00582. No gene is listed for this step.

Formaldehyde assimilation, xylulose monophosphate pathway (module M00344, partly present)
1) Formaldehyde => Glycerone. Reaction R01440. No gene is listed for this step.
2) Glycerone => Glycerone phosphate. Reaction R01011. No gene is listed for this step.
3) Glycerone phosphate <=> D-Fructose 1,6-bisphosphate. D-Fructose 1,6-bisphosphate <=> Glycerone phosphate + D-Glyceraldehyde 3-phosphate (R01068, EC 4.1.2.13). Catalysed by fructose-bisphosphate aldolase, class II: fbaA (GFO_0384).
4) D-Fructose 1,6-bisphosphate => D-Fructose 6-phosphate. D-Fructose 1,6-bisphosphate + H2O <=> D-Fructose 6-phosphate + Orthophosphate (R00762, EC 3.1.3.11). Catalysed by fructose-1,6-bisphosphatase I: fbp (GFO_1163), fbp (GFO_3521).

Further reactions
* Glycine => L-Serine. 5,10-Methylenetetrahydrofolate + Glycine + H2O <=> Tetrahydrofolate + L-Serine (R00945, EC 2.1.2.1). Catalysed by glycine hydroxymethyltransferase: glyA (GFO_2262).
* 2-Phospho-D-glycerate <=> Phosphoenolpyruvate. 2-Phospho-D-glycerate <=> Phosphoenolpyruvate + H2O (R00658, EC 4.2.1.11). Catalysed by enolase 1/2/3: eno (GFO_2809).
* Phosphoenolpyruvate => Oxaloacetate. Orthophosphate + Oxaloacetate <=> H2O + Phosphoenolpyruvate + CO2 (R00345, EC 4.1.1.31). Catalysed by phosphoenolpyruvate carboxylase: ppc (GFO_1487).
* Oxaloacetate => (S)-Malate. (S)-Malate + NAD+ <=> Oxaloacetate + NADH + H+ (R00342, EC 1.1.1.37). Catalysed by malate dehydrogenase: mdh (GFO_2747).
* Acetate <=> Acetyl-CoA. ATP + Acetate + CoA <=> AMP + Diphosphate + Acetyl-CoA (R00235, EC 6.2.1.1). Catalysed by acetyl-CoA synthetase: acsA (GFO_1907).
* (2R)-3-Sulfolactate => 3-Sulfopyruvate. (2R)-3-Sulfolactate + NAD+ <=> 3-Sulfopyruvate + NADH + H+ (R07136, EC 1.1.1.37). Catalysed by malate dehydrogenase: mdh.
* D-Fructose 6-phosphate => D-Fructose 1,6-bisphosphate. ATP + D-Fructose 6-phosphate <=> ADP + D-Fructose 1,6-bisphosphate (R00756, EC 2.7.1.11). Catalysed by 6-phosphofructokinase 1: pfkA (GFO_1643), pfkA (GFO_2131).
* L-Serine => 5,10-Methylenetetrahydromethanopterin. L-Serine + 5,6,7,8-Tetrahydromethanopterin <=> 5,10-Methylenetetrahydromethanopterin + Glycine + H2O (R09099, EC 2.1.2.1). Catalysed by glycine hydroxymethyltransferase: glyA.
* 2-Phospho-D-glycerate <=> 3-Phospho-D-glycerate (R01518, EC 5.4.2.12). Catalysed by 2,3-bisphosphoglycerate-independent phosphoglycerate mutase: gpmI (GFO_0414).
* S-(Hydroxymethyl)glutathione => S-Formylglutathione. S-(Hydroxymethyl)glutathione + NAD+ <=> S-Formylglutathione + NADH + H+ (R06983, EC 1.1.1.284). Catalysed by S-(hydroxymethyl)glutathione dehydrogenase / alcohol dehydrogenase: GFO_1717.

Compounds on the reference map, across all species
CO2; Pyruvate; Acetyl-CoA; Acetate; Oxaloacetate; Glycine; Glyoxylate; Formate; L-Serine; Formaldehyde; Phosphoenolpyruvate; L-Tyrosine; D-Fructose 6-phosphate; Tetrahydrofolate; Glycerone phosphate; D-Glyceraldehyde 3-phosphate; Methanol; 5,10-Methylenetetrahydrofolate; (S)-Malate; Hydroxypyruvate; Glycerone; 3-Phospho-D-glycerate; D-Ribulose 5-phosphate; Methylamine; Acetyl phosphate; D-Xylulose 5-phosphate; CO; D-Glycerate; 2-Oxoadipate; D-Fructose 1,6-bisphosphate; Tyramine; Dimethylamine; Trimethylamine; Sulfoacetaldehyde; 2-Phospho-D-glycerate; Methanofuran; Coenzyme F420; Formylmethanofuran; O-Phospho-L-serine; S-Formylglutathione; N-Methyl-L-glutamate; Reduced coenzyme F420; Trimethylamine N-oxide; 5,6,7,8-Tetrahydromethanopterin; 5-Formyl-5,6,7,8-tetrahydromethanopterin; Methane; 3-Phosphonooxypyruvate; Coenzyme M; 2-(Methylthio)ethanesulfonate; 5,10-Methenyltetrahydromethanopterin; L-Malyl-CoA; 5,10-Methylenetetrahydromethanopterin; 5-Methyl-5,6,7,8-tetrahydromethanopterin; Coenzyme B; 5-Amino-6-(1-D-ribitylamino)uracil; Coenzyme M 7-mercaptoheptanoylthreonine-phosphate heterodisulfide; 3-Sulfopyruvate; D-arabino-Hex-3-ulose 6-phosphate; (2R)-O-Phospho-3-sulfolactate; (2R)-3-Sulfolactate; S-(Hydroxymethyl)glutathione; (R)-(Homo)2-citrate; 2-Oxopimelate; 2-Oxosuberate; 7-Oxoheptanoic acid; 7-Mercaptoheptanoic acid; 7-Mercaptoheptanoylthreonine; (-)-threo-Iso(homo)2-citrate; (R)-(Homo)3-citrate; (-)-threo-Iso(homo)3-citrate; 5-Methyl-H4SPT; Tetrahydrosarcinapterin; Coenzyme F420-3; Coenzyme F420-1; Coenzyme F420-0; 7,8-Didemethyl-8-hydroxy-5-deazariboflavin; (2S)-Lactyl-2-diphospho-5'-guanosine; (2S)-2-Phospholactate; cis-(Homo)2-aconitate; cis-(Homo)3-aconitate; gamma-Glutamyltyramine; (5-Formylfuran-3-yl)methyl phosphate; [5-(Aminomethyl)furan-3-yl]methyl phosphate; [5-(Aminomethyl)furan-3-yl]methyl diphosphate; (4-{4-[2-(gamma-L-Glutamylamino)ethyl]phenoxymethyl}furan-2-yl)methanamine; 5-Amino-5-(4-hydroxybenzyl)-6-(D-ribitylimino)-5,6-dihydrouracil; Dehydro coenzyme F420-0; Enolpyruvoyl-2-diphospho-5'-guanosine

Related pathways
* Glycolysis / Gluconeogenesis; Pentose phosphate pathway; Glycine, serine and threonine metabolism; Lysine biosynthesis; Glyoxylate and dicarboxylate metabolism; Other carbon fixation pathways; Riboflavin metabolism; Folate biosynthesis; Nitrogen metabolism; Sulfur metabolism
